Organism: Alkaliphilus metalliredigens QYMF. Proteins placed by automatic annotation (unreviewed entries).

Member: phosphatidylglycerol--prolipoprotein diacylglyceryl transferase (EC 2.5.1.145). Genes: lgt (Amet_2890, A6TS72), lgt (Amet_3254, A6TT74)
  L-cysteinyl-[prolipoprotein] + a 1,2-diacyl-sn-glycero-3-phospho-(1'-sn-glycerol) = an S-1,2-diacyl-sn-glyceryl-L-cysteinyl-[prolipoprotein] + sn-glycerol 1-phosphate + H(+) [RHEA:56712]

Pathway: lipoprotein biosynthesis (diacylglyceryl transfer) (protein modification) in Alkaliphilus metalliredigens QYMF.
